Lysine biosynthesis - Pseudomonas monteilii SB3078
KEGG pathway pmon00300
Organism: Pseudomonas monteilii SB3078 (Prokaryotes > Bacteria > other Gammaproteobacteria > Pseudomonas)
Derived from the reference map by orthology, which does not show that the pathway is active here.
Class: Metabolism > Amino acid metabolism

[Lysine biosynthesis, succinyl-DAP pathway, aspartate => lysine (module M00016, complete in this genome)]
1. L-Aspartate => 4-Phospho-L-aspartate. ATP + L-Aspartate <=> ADP + 4-Phospho-L-aspartate (R00480, EC 2.7.2.4). Catalysed by aspartate kinase: X969_18375.
2. 4-Phospho-L-aspartate => L-Aspartate 4-semialdehyde. L-Aspartate 4-semialdehyde + Orthophosphate + NADP+ <=> 4-Phospho-L-aspartate + NADPH + H+ (R02291, EC 1.2.1.11). Catalysed by aspartate-semialdehyde dehydrogenase: X969_05895.
3. L-Aspartate 4-semialdehyde => (2S,4S)-4-Hydroxy-2,3,4,5-tetrahydrodipicolinate. L-Aspartate 4-semialdehyde + Pyruvate <=> (2S,4S)-4-Hydroxy-2,3,4,5-tetrahydrodipicolinate + H2O (R10147, EC 4.3.3.7). Catalysed by 4-hydroxy-tetrahydrodipicolinate synthase: X969_06190, X969_19445, X969_09195.
4. (2S,4S)-4-Hydroxy-2,3,4,5-tetrahydrodipicolinate => 2,3,4,5-Tetrahydrodipicolinate. 2,3,4,5-Tetrahydrodipicolinate + NAD+ + H2O <=> (2S,4S)-4-Hydroxy-2,3,4,5-tetrahydrodipicolinate + NADH + H+ (R04198, EC 1.17.1.8). Catalysed by 4-hydroxy-tetrahydrodipicolinate reductase: X969_22560. Alternatively: 2,3,4,5-Tetrahydrodipicolinate + NADP+ + H2O <=> (2S,4S)-4-Hydroxy-2,3,4,5-tetrahydrodipicolinate + NADPH + H+ (R04199, EC 1.17.1.8). Catalysed by 4-hydroxy-tetrahydrodipicolinate reductase: X969_22560.
5. 2,3,4,5-Tetrahydrodipicolinate => N-Succinyl-2-L-amino-6-oxoheptanedioate. Succinyl-CoA + 2,3,4,5-Tetrahydrodipicolinate + H2O <=> CoA + N-Succinyl-2-L-amino-6-oxoheptanedioate (R04365, EC 2.3.1.117). Catalysed by 2,3,4,5-tetrahydropyridine-2,6-dicarboxylate N-succinyltransferase: X969_04075.
6. N-Succinyl-2-L-amino-6-oxoheptanedioate <=> N-Succinyl-LL-2,6-diaminoheptanedioate. N-Succinyl-LL-2,6-diaminoheptanedioate + 2-Oxoglutarate <=> N-Succinyl-2-L-amino-6-oxoheptanedioate + L-Glutamate (R04475, EC 2.6.1.17). Catalysed by acetylornithine/N-succinyldiaminopimelate aminotransferase: argD (X969_00165); N-succinyldiaminopimelate aminotransferase: X969_04090.
7. N-Succinyl-LL-2,6-diaminoheptanedioate => LL-2,6-Diaminoheptanedioate. N-Succinyl-LL-2,6-diaminoheptanedioate + H2O <=> Succinate + LL-2,6-Diaminoheptanedioate (R02734, EC 3.5.1.18). Catalysed by succinyl-diaminopimelate desuccinylase: X969_04050.
8. LL-2,6-Diaminoheptanedioate <=> meso-2,6-Diaminoheptanedioate (R02735, EC 5.1.1.7). Catalysed by diaminopimelate epimerase: dapF (X969_25110).
9. meso-2,6-Diaminoheptanedioate => L-Lysine. meso-2,6-Diaminoheptanedioate <=> L-Lysine + CO2 (R00451, EC 4.1.1.20). Catalysed by diaminopimelate decarboxylase: X969_25105, X969_06255.

[Further reactions]
* meso-2,6-Diaminoheptanedioate => UDP-N-acetylmuramoyl-L-alanyl-gamma-D-glutamyl-meso-2,6-diaminopimelate. ATP + UDP-N-acetylmuramoyl-L-alanyl-D-glutamate + meso-2,6-Diaminoheptanedioate <=> ADP + Orthophosphate + UDP-N-acetylmuramoyl-L-alanyl-gamma-D-glutamyl-meso-2,6-diaminopimelate (R02788, EC 6.3.2.13). Catalysed by UDP-N-acetylmuramoyl-L-alanyl-D-glutamate--2,6-diaminopimelate ligase: X969_21470.
* UDP-N-acetylmuramoyl-L-alanyl-gamma-D-glutamyl-meso-2,6-diaminopimelate => UDP-N-acetylmuramoyl-L-alanyl-D-glutamyl-6-carboxy-L-lysyl-D-alanyl-D-alanine. ATP + UDP-N-acetylmuramoyl-L-alanyl-gamma-D-glutamyl-meso-2,6-diaminopimelate + D-Alanyl-D-alanine <=> ADP + Orthophosphate + UDP-N-acetylmuramoyl-L-alanyl-D-glutamyl-6-carboxy-L-lysyl-D-alanyl-D-alanine (R04617, EC 6.3.2.10). Catalysed by UDP-N-acetylmuramoyl-tripeptide--D-alanyl-D-alanine ligase: X969_21465.
* L-Homoserine <=> L-Aspartate 4-semialdehyde. L-Homoserine + NAD+ <=> L-Aspartate 4-semialdehyde + NADH + H+ (R01773, EC 1.1.1.3). Catalysed by homoserine dehydrogenase: X969_01730, X969_03760.
* L-Homoserine <=> L-Aspartate 4-semialdehyde. L-Homoserine + NADP+ <=> L-Aspartate 4-semialdehyde + NADPH + H+ (R01775, EC 1.1.1.3). Catalysed by homoserine dehydrogenase: X969_01730, X969_03760.

[Modules complete in this genome]
* Lysine biosynthesis, succinyl-DAP pathway, aspartate => lysine (M00016)
